Clusters of the STRING functional association network
Organism: Acinetobacter pittii PHEA-2
Each line gives the genes, then the name.

ssuD, ssuD-2, ssuD-3, ssuD-4, cysH, cysJ, cysI, msuE, ssuD-5, rhdA -> Alkanesulfonate catabolic process, and Sulfate assimilation
ssuD-4, cysH, cysJ, cysI, rhdA -> Sulfate assimilation, and Flavodoxin
tauA, tauB, tauC, tauD, ADY81776.1 -> Cellular response to sulfur starvation, and TauD/TfdA-like domain
soxC, y4fC, soxA, soxC-2, soxC-3, soxC-5, soxC-6 -> Acyl-CoA dehydrogenase, C-terminal domain, and Nitrilotriacetate monooxygenase component A/pristinamycin IIA synthase subunit A
dasR, ADY81666.1, ADY81667.1, ADY81668.1, ADY81671.1 -> Mixed, incl. FAD-dependent oxidoreductase SdhA/FrdA/AprA, and UbiC transcription regulator-associated
ADY82569.1, phnA, yeaO, rutD, rutE, rutA, rutB, rutC, rutF, rutF-2 -> Pyrimidine nucleobase catabolic process, and uroporphyrin-III C-methyltransferase activity
rutA, rutB, rutC, rutF, rutF-2 -> Pyrimidine nucleobase catabolic process
ADY81286.1, ydhC, ADY81288.1, catD-2, ntaB, y4vJ, ADY81292.1, ADY81293.1, fcy21, ADY81295.1 -> Mixed, incl. Flavin reductase (NADH) activity, and Purine-cytosine permease Fcy2/21/22
ADY81288.1, catD-2, ntaB, y4vJ, ADY81292.1 -> Mixed, incl. Flavin reductase (NADH) activity, and Choline metabolic process
coaX, birA, ADY80652.1, ADY80653.1, smc, zipA, ligA, dnaG, sbcC, sbcD, ADY80751.1, nth, rnfB, dnaQ, ADY81072.1, xseA, mutS, ADY81357.1, umuD, dnaE, ruvC, holB, recA, recX, impB, dnaX, mutL, dnaB, uvrB, dgt, ruvA, ruvB, gyrA, radA, ADY82875.1, ADY82877.1, mutM, ppiC, dnaA-2, dnaN, dnaN-2, recF, gyrB, ssb, uvrA, crc, parE, parC, holC, uvrC, topA, holA, polA -> Catalytic activity, acting on DNA, and DNA replication
ADY80864.1, ADY80867.1, cysD, cysNC, ADY82582.1, mltG, cysP, ADY82587.1, cysT, cysW, cysA, ADY82893.1, amacR, oruR-2, ADY82902.1, yjjU, sbp -> Mixed, incl. Sulfate transport, and Hydrogen sulfide metabolic process
ADY80864.1, ADY80867.1, cysD, cysNC, ADY82582.1, mltG, cysP, ADY82587.1, cysT, cysW, cysA, sbp -> Mixed, incl. Sulfate transport, and Hydrogen sulfide metabolic process
coaX, birA, ADY80652.1, ADY80653.1, smc, zipA, ligA, dnaG, sbcC, sbcD, ADY80751.1, dnaQ, ADY81072.1, xseA, mutS, ADY81357.1, umuD, dnaE, ruvC, holB, recA, recX, impB, dnaX, mutL, dnaB, uvrB, dgt, ruvA, ruvB, gyrA, radA, dnaA-2, dnaN, dnaN-2, recF, gyrB, ssb, uvrA, parE, parC, holC, uvrC, topA, holA, polA -> DNA replication, and DNA repair
cysD, cysNC, cysT, cysW, cysA, sbp -> ABC-type sulfate transporter activity, and Hydrogen sulfide metabolic process
dnaG, sbcC, sbcD, ADY80751.1, dnaQ, ADY81072.1, xseA, mutS, ADY81357.1, umuD, dnaE, ruvC, holB, recA, recX, impB, dnaX, mutL, dnaB, uvrB, dgt, ruvA, ruvB, gyrA, radA, dnaA-2, dnaN, dnaN-2, recF, gyrB, ssb, uvrA, parE, parC, holC, uvrC, topA, holA, polA -> DNA replication, and SOS response
ADY82893.1, amacR, oruR-2, ADY82902.1, yjjU -> Mixed, incl. CoA-transferase family III domain 3 superfamily, and Patatin-like phospholipase
dnaG, dnaQ, ADY81072.1, xseA, mutS, dnaE, ruvC, holB, recA, recX, dnaX, mutL, dnaB, uvrB, dgt, ruvA, ruvB, gyrA, radA, dnaA-2, dnaN, dnaN-2, recF, gyrB, ssb, uvrA, parE, parC, holC, uvrC, topA, holA, polA -> Catalytic activity, acting on DNA
estR, ADY80860.1, rubB, rubA, glnD, ADY81443.1, ADY81444.1, ADY81445.1, ADY81446.1, modE, modA, modB, modC, moeA, moaCB, moaE, ADY82073.1, moaA, fdhA, mobA, nasA, nasD, nasB, nasT, nasF, crnA, ADY82547.1, ADY82548.1, ADY82549.1, fdhD, ydeP, ADY82785.1, glnE, ADY83716.1, glnK, amtB, nrdR, ADY83721.1, ADY84162.1 -> Mixed, incl. Prosthetic group metabolic process, and Molybdate ion transport
estR, ADY80860.1, rubB, rubA, modE, modA, modB, modC, moeA, moaCB, moaE, ADY82073.1, moaA, fdhA, mobA, nasA, nasD, nasB, nasT, nasF, crnA, fdhD, ydeP, ADY84162.1 -> Mixed, incl. Prosthetic group metabolic process, and Molybdate ion transport
modE, modA, modB, modC, moeA, moaCB, moaE, ADY82073.1, moaA, fdhA, mobA, nasA, nasD, nasB, crnA, ADY84162.1 -> Prosthetic group metabolic process, and Molybdate ion transport
moeA, moaCB, moaE, ADY82073.1, moaA, fdhA, mobA, nasA, nasD, nasB, crnA -> Prosthetic group metabolic process, and Nitrate assimilation
moeA, moaCB, moaE, ADY82073.1, moaA, mobA -> Prosthetic group metabolic process
dnaG, dnaQ, mutS, dnaE, holB, dnaX, mutL, dnaB, dnaA-2, dnaN, dnaN-2, recF, ssb, holC, topA, holA, polA -> DNA replication, and Mismatched DNA binding
modE, modA, modB, modC, ADY84162.1 -> Molybdate ion transport
dnaG, dnaQ, dnaE, holB, dnaX, dnaB, ssb, holC, topA, holA -> DNA replication
dnaE, holB, dnaX, holC, holA -> DNA polymerase complex
glnD, ADY81443.1, ADY81444.1, ADY81445.1, ADY81446.1, ADY82785.1, glnE, ADY83716.1, glnK, amtB, nrdR, ADY83721.1 -> Mixed, incl. Ammonium/urea transporter, and GlnD PII-uridylyltransferase
ADY83716.1, glnK, amtB, nrdR, ADY83721.1 -> Mixed, incl. ATP-cone domain, and Ammonium/urea transporter
glnD, ADY81443.1, ADY81444.1, ADY81445.1, ADY81446.1, glnE -> GlnD PII-uridylyltransferase, and Valine transport
mrp, mtnN, ADY80637.1, ADY80658.1, ADY80752.1, ADY80753.1, ADY80754.1, yfcH, ADY80863.1, mtaD, ADY81150.1, ADY81364.1, arsC, arsR, arsB, gltS, bcr, ADY82891.1, ADY83063.1, ADY83064.1, ADY83314.1, ADY83315.1, yffB, ADY83521.1, yaaD, lspA, ADY83526.1, mtnN-2, ADY83588.1, solI, ADY83623.1, ADY83789.1, ADY83790.1, dsb, ADY83792.1, ADY83807.1, ada, ADY83809.1, ADY83885.1, entS, ADY84089.1 -> Mostly uncharacterized, incl. Amino acid salvage, and ArsC family
ADY80752.1, ADY80753.1, ADY80754.1, yfcH, ADY80863.1, ADY81150.1, ADY81364.1, ADY82891.1, ADY83063.1, ADY83064.1, ADY83314.1, ADY83315.1, ADY83588.1, ADY83807.1, ada, ADY83809.1, ADY83885.1 -> Mostly uncharacterized, incl. Glyoxalase/Bleomycin resistance protein/Dihydroxybiphenyl dioxygenase, and Nitrogen regulatory PII-like, alpha/beta
ADY80752.1, ADY80863.1, ADY81150.1, ADY81364.1, ADY82891.1, ADY83063.1, ADY83064.1, ADY83314.1, ADY83315.1, ADY83588.1, ADY83885.1 -> Mixed, incl. Glyoxalase/Bleomycin resistance protein/Dihydroxybiphenyl dioxygenase, and Nitrogen regulatory PII-like, alpha/beta
ADY80752.1, ADY80863.1, ADY81364.1, ADY82891.1, ADY83063.1, ADY83064.1 -> Mixed, incl. Thiazole synthase activity, and L-methylmalonyl-CoA metabolic process
mrp, mtnN, ADY80637.1, mtaD, arsC, arsR, arsB, gltS, yffB, ADY83521.1, yaaD, lspA, ADY83526.1, mtnN-2, solI, ADY83623.1, ADY83789.1, ADY83790.1, dsb, ADY83792.1 -> Mixed, incl. Amino acid salvage, and ArsC family
mrp, mtnN, ADY80637.1, mtaD, gltS, ADY83521.1, yaaD, lspA, ADY83526.1, mtnN-2, solI, ADY83623.1 -> Mixed, incl. Amino acid salvage, and Sodium
mtnN, ADY80637.1, mtaD, mtnN-2, solI -> Amino acid salvage, and Guanine catabolic process
gltS, ADY83521.1, yaaD, lspA, ADY83526.1 -> Mixed, incl. Sodium, and Aspartic-type peptidase activity
ADY82056.1, ADY82057.1, ADY82060.1, tusD, ADY82064.1, ADY82065.1, tusE, ADY82489.1, ADY82490.1, yrdA, nudJ, trmU, hflD, yjdF, pagO-2, ADY82637.1, ADY82638.1, ADY82780.1, ADY82781.1 -> Mixed, incl. Sulfur relay system, and DNA synthesis involved in DNA repair
ADY82056.1, ADY82057.1, ADY82060.1, tusD, ADY82064.1, ADY82065.1, tusE, ADY82489.1, ADY82490.1, yrdA, nudJ, trmU, hflD, yjdF -> Mixed, incl. DsrEFH-like, and Sulfur relay system
yrdA, nudJ, trmU, hflD, yjdF -> Mixed, incl. Gamma carbonic anhydrase-like, and NUDIX hydrolase, conserved site
